Organism: Micromonospora palomenae. Proteins placed by automatic annotation (unreviewed entries).

Sub-pathway: N(2)-acetyl-L-ornithine from L-glutamate
Step 1 of 4: amino-acid N-acetyltransferase (EC 2.3.1.1); glutamate N-acetyltransferase (EC 2.3.1.35). Genes: argJ (FHX75_111801, A0A561WXR7)
  L-glutamate + acetyl-CoA = N-acetyl-L-glutamate + CoA + H(+) [RHEA:24292]
  N(2)-acetyl-L-ornithine + L-glutamate = N-acetyl-L-glutamate + L-ornithine [RHEA:15349]
Step 2 of 4: acetylglutamate kinase (EC 2.7.2.8). Genes: argB (FHX75_111800, A0A561WXQ0)
  N-acetyl-L-glutamate + ATP = N-acetyl-L-glutamyl 5-phosphate + ADP [RHEA:14629]
Step 3 of 4: N-acetyl-gamma-glutamyl-phosphate reductase (EC 1.2.1.38). Genes: argC (FHX75_111802, A0A561WXR1)
  N-acetyl-L-glutamate 5-semialdehyde + phosphate + NADP(+) = N-acetyl-L-glutamyl 5-phosphate + NADPH + H(+) [RHEA:21588]
Step 4 of 4: acetylornithine transaminase (EC 2.6.1.11). Genes: argD (FHX75_111799, A0A561WXN8)
  N(2)-acetyl-L-ornithine + 2-oxoglutarate = N-acetyl-L-glutamate 5-semialdehyde + L-glutamate [RHEA:18049]

Sub-pathway: carbamoyl phosphate from bicarbonate
Step 1 of 1: carbamoyl-phosphate synthase (glutamine-hydrolyzing) (EC 6.3.5.5). Genes: carA (FHX75_111842, A0A561WXV4)
  hydrogencarbonate + L-glutamine + 2 ATP + H2O = carbamoyl phosphate + L-glutamate + 2 ADP + phosphate + 2 H(+) [RHEA:18633]
  L-glutamine + H2O = L-glutamate + NH4(+) [RHEA:15889]
Step 1 of 1: carbamoyl-phosphate synthase (glutamine-hydrolyzing) (EC 6.3.5.5); carbamoyl-phosphate synthase (ammonia) (EC 6.3.4.16). Genes: carB (FHX75_111841, A0A561WXU2)
  hydrogencarbonate + L-glutamine + 2 ATP + H2O = carbamoyl phosphate + L-glutamate + 2 ADP + phosphate + 2 H(+) [RHEA:18633]
  hydrogencarbonate + NH4(+) + 2 ATP = carbamoyl phosphate + 2 ADP + phosphate + 2 H(+) [RHEA:18029]

Sub-pathway: L-arginine from L-ornithine and carbamoyl phosphate
Step 2 of 3: argininosuccinate synthase (EC 6.3.4.5). Genes: argG (FHX75_111796, A0A561WXR3)
  L-citrulline + L-aspartate + ATP = 2-(N(omega)-L-arginino)succinate + AMP + diphosphate + H(+) [RHEA:10932]
Step 3 of 3: argininosuccinate lyase (EC 4.3.2.1). Genes: argH (FHX75_111795, A0A561WXP8)
  2-(N(omega)-L-arginino)succinate = fumarate + L-arginine [RHEA:24020]

Not placed at a step:
Other members. Genes: argR (FHX75_111797, A0A561WXN7)

Pathway: L-arginine biosynthesis (amino-acid biosynthesis) in Micromonospora palomenae.
